EMBL GEMs Herbaspirillum hiltneri N3: Glycolysis / Gluconeogenesis
Organism: Herbaspirillum hiltneri N3
21 reactions and 26 genes.
The model file names no subsystems; reactions are grouped by the subsystem or pathway that their identifiers have in BiGG, VMH, KEGG or MetaCyc, so a group may be only a fragment of its pathway.

reaction | equation | compartment | EC | gene rule | PMID
ALCD2y: Alcohol dehydrogenase (ethanol, NADP) | Ethanol + NADP+ ⇌ Acetaldehyde + H+ + NADPH | cytosol | 1.1.1.1, 1.1.1.184, 1.1.1.2 | WP_053200075.1 | -
ENO: Enolase | D-Glycerate 2-phosphate ⇌ H2O + Phosphoenolpyruvate | cytosol | 4.2.1.11 | WP_083458241.1 | -
PYK: Pyruvate kinase | ADP + H+ + Phosphoenolpyruvate → ATP + Pyruvate | cytosol | 2.7.1.40 | WP_053195962.1 or WP_053196698.1 or WP_053196866.1 | -
PDH: Pyruvate dehydrogenase | CoA + NAD+ + Pyruvate → Acetyl-CoA + CO2 + NADH | cytosol | 2.3.1.12 | (WP_053196509.1 and WP_053196511.1 and WP_053196513.1) or (WP_053196509.1 and WP_053196511.1 and WP_053197373.1) | -
PPS: Phosphoenolpyruvate synthase | ATP + H2O + Pyruvate → AMP + 2 H+ + Phosphoenolpyruvate + Phosphate | cytosol | 2.7.9.2 | WP_083457793.1 | -
FBA: Fructose-bisphosphate aldolase | D-Fructose 1,6-bisphosphate ⇌ Dihydroxyacetone phosphate + Glyceraldehyde 3-phosphate | cytosol | 4.1.2.13 | WP_007878631.1 | -
TPI: Triose-phosphate isomerase | Dihydroxyacetone phosphate ⇌ Glyceraldehyde 3-phosphate | cytosol | 5.3.1.1 | WP_083457969.1 | -
GAPD: Glyceraldehyde-3-phosphate dehydrogenase | Glyceraldehyde 3-phosphate + NAD+ + Phosphate ⇌ 3-Phospho-D-glyceroyl phosphate + H+ + NADH | cytosol | 1.2.1.59 | WP_053199900.1 | -
PGK: Phosphoglycerate kinase | 3-Phospho-D-glycerate + ATP ⇌ 3-Phospho-D-glyceroyl phosphate + ADP | cytosol | 2.7.2.3 | WP_053195960.1 | -
FBP: Fructose-bisphosphatase | D-Fructose 1,6-bisphosphate + H2O → D-Fructose 6-phosphate + Phosphate | cytosol | 3.1.3.11 | WP_053196277.1 or WP_053197555.1 | -
PGI: Glucose-6-phosphate isomerase | D-Glucose 6-phosphate ⇌ D-Fructose 6-phosphate | cytosol | 5.3.1.9 | WP_053200631.1 | -
G1PPpp: Glucose-1-phosphatase | D-Glucose 1-phosphate + H2O → D-Glucose + Phosphate | periplasm | 3.1.3.10 | WP_053199112.1 | -
PEPCK_re: PEPCK re | GTP + Oxaloacetate → CO2 + GDP + Phosphoenolpyruvate | cytosol | 4.1.1.32 | WP_053195247.1 | -
PGM: Phosphoglycerate mutase | D-Glycerate 2-phosphate ⇌ 3-Phospho-D-glycerate | cytosol | 5.4.2.12 | WP_053197723.1 or WP_053200794.1 | -
G1PP: Glucose-1-phosphatase | D-Glucose 1-phosphate + H2O → D-Glucose + Phosphate | cytosol | 3.1.3.10 | WP_053199112.1 | -
HEX1: Hexokinase (D-glucose:ATP) | ATP + D-Glucose → ADP + D-Glucose 6-phosphate + H+ | cytosol | 2.7.1.2 | WP_053196140.1 | -
GLBRAN2: 1,4-alpha-glucan branching enzyme (glycogen -> bglycogen) | Glycogen → Branching glycogen | cytosol | 2.4.1.18 | WP_083457860.1 | -
GLDBRAN2: Glycogen debranching enzyme (bglycogen -> glycogen) | Branching glycogen → Glycogen | cytosol | 2.4.1.18 | WP_053198114.1 | -
GLCP: Glycogen phosphorylase | Glycogen + Phosphate → D-Glucose 1-phosphate | cytosol | - | - | -
GLGC: Glucose-1-phosphate adenylyltransferase | ATP + D-Glucose 1-phosphate + H+ → ADPglucose + Diphosphate | cytosol | 2.7.7.27 | WP_053197612.1 | -
GLCS1: Glycogen synthase (ADPGlc) | ADPglucose → ADP + Glycogen + H+ | cytosol | 2.4.1.21 | WP_053198119.1 | -